A KEGG organism pathway
Organism: Kangiella koreensis (Prokaryotes > Bacteria > other Gammaproteobacteria > Kangiella)
The steps and any description are KEGG's general ones. This genome's genes are matched to them by orthology.

[Genes]
* ffs (Kkor_R0021): signal recognition particle 4.5S RNA [K01983]
* Kkor_0698: preprotein translocase, SecA subunit [K03070; EC 7.4.2.8]
* Kkor_2294: preprotein translocase subunit SecB [K03071]
* Kkor_1070: preprotein translocase subunit SecD [K03072]
* Kkor_0424: preprotein translocase subunit SecE [K03073]
* Kkor_1071: preprotein translocase subunit SecF [K03074]
* Kkor_2352: preprotein translocase subunit SecG [K03075]
* Kkor_0457: preprotein translocase subunit SecY [K03076]
* Kkor_0753: signal peptidase I [K03100; EC 3.4.21.89]
* Kkor_1663: lipoprotein signal peptidase [K03101; EC 3.4.23.36]
* Kkor_0825: signal recognition particle protein [K03106; EC 3.6.5.4]
* Kkor_2566: fused signal recognition particle receptor [K03110]
* Kkor_2263: sec-independent protein translocase protein TatA [K03116]
* Kkor_2264: sec-independent protein translocase protein TatB [K03117]
* Kkor_2265: sec-independent protein translocase protein TatC [K03118]
* Kkor_1069: preprotein translocase subunit YajC [K03210]
* Kkor_2644: YidC/Oxa1 family membrane protein insertase [K03217]

The pathway described above: Protein export - Kangiella koreensis
KEGG pathway kko03060
Class: Genetic Information Processing > Folding, sorting and degradation
